Mannan Metabolism in Alicyclobacillus contaminans DSM 17975
Subsystem of EMBL GEMs Alicyclobacillus contaminans DSM 17975, a genome-scale metabolic model of Alicyclobacillus contaminans DSM 17975. It holds 3 reactions and 1 gene.
The model file names no subsystems; reactions are grouped by the subsystem or pathway that their identifiers have in BiGG, VMH, KEGG or MetaCyc, so a group may be only a fragment of its pathway.

reaction | equation | compartment | EC | gene rule | PMID
MANA3: Mannase | H2O + Mannotetraose -> D-Mannose + Mannotriose (beta-1,4) | cytosol | - | WP_051321735.1 | -
MANA2: Mannase | H2O + Mannotriose (beta-1,4) -> D-Mannose + Mannobiose (beta-1,4) | cytosol | - | WP_051321735.1 | -
MANA1: Mannase | H2O + Mannobiose (beta-1,4) -> 2 D-Mannose | cytosol | - | WP_051321735.1 | -